# Thiamine metabolism - Thermoleptolyngbya sichuanensis
KEGG pathway theu00730
Organism: Thermoleptolyngbya sichuanensis (Prokaryotes > Bacteria > Cyanobacteriota > Thermoleptolyngbya)
The steps and any description are KEGG's general ones. This genome's genes are matched to them by orthology.
Class: Metabolism > Metabolism of cofactors and vitamins

## Thiamine biosynthesis, prokaryotes, AIR (+ DXP/tyrosine) => TMP/TPP (module M00127, partly present)
Step 1: Sulfur-carrier protein => Adenylyl-[sulfur-carrier protein]. Reaction R07459. No gene is listed for this step.
Step 2: Adenylyl-[sulfur-carrier protein] => Thiocarboxy-[sulfur-carrier protein]. Reaction R07461. No gene is listed for this step.
Step 3: New starting compound: L-Tyrosine => Iminoglycine. Reaction R10246. No gene is listed for this step.
Step 4: 1-Deoxy-D-xylulose 5-phosphate + Iminoglycine + Thiocarboxy-[sulfur-carrier protein] => 2-[(2R,5Z)-2-Carboxy-4-methylthiazol-5(2H)-ylidene]ethyl phosphate. 1-Deoxy-D-xylulose 5-phosphate + Iminoglycine + Thiocarboxy-[sulfur-carrier protein] <=> 2-[(2R,5Z)-2-Carboxy-4-methylthiazol-5(2H)-ylidene]ethyl phosphate + Sulfur-carrier protein + 2 H2O (R10247, EC 2.8.1.10). Catalysed by thiazole synthase: thiO (HPC62_13470).
Step 5: 2-[(2R,5Z)-2-Carboxy-4-methylthiazol-5(2H)-ylidene]ethyl phosphate => 2-(2-Carboxy-4-methylthiazol-5-yl)ethyl phosphate. Reaction R09977. No gene is listed for this step.
Step 6: New starting compound: Aminoimidazole ribotide => 4-Amino-2-methyl-5-(phosphooxymethyl)pyrimidine. Aminoimidazole ribotide + S-Adenosyl-L-methionine <=> 4-Amino-2-methyl-5-(phosphooxymethyl)pyrimidine + 5'-Deoxyadenosine + L-Methionine + Formate + CO (R03472, EC 4.1.99.17). Catalysed by phosphomethylpyrimidine synthase: thiC (HPC62_09810).
Step 7: 4-Amino-2-methyl-5-(phosphooxymethyl)pyrimidine => 4-Amino-5-hydroxymethyl-2-methylpyrimidine diphosphate. ATP + 4-Amino-2-methyl-5-(phosphooxymethyl)pyrimidine <=> ADP + 4-Amino-5-hydroxymethyl-2-methylpyrimidine diphosphate (R04509, EC 2.7.4.7). Catalysed by hydroxymethylpyrimidine/phosphomethylpyrimidine kinase: thiD (HPC62_21700).
Step 8: 4-Amino-5-hydroxymethyl-2-methylpyrimidine diphosphate + 2-(2-Carboxy-4-methylthiazol-5-yl)ethyl phosphate => Thiamin monophosphate. 4-Amino-5-hydroxymethyl-2-methylpyrimidine diphosphate + 2-(2-Carboxy-4-methylthiazol-5-yl)ethyl phosphate <=> Thiamin monophosphate + Diphosphate + CO2 (R10712, EC 2.5.1.3). Catalysed by thiamine-phosphate pyrophosphorylase: HPC62_19275.
Step 9: Thiamin monophosphate => Thiamin diphosphate. ATP + Thiamin monophosphate <=> ADP + Thiamin diphosphate (R00617, EC 2.7.4.16). Catalysed by thiamine-monophosphate kinase: HPC62_20985.

## Thiamine salvage pathway, HMP/HET => TMP (module M00899, partly present)
Step 1: 5-(2-Hydroxyethyl)-4-methylthiazole => 4-Methyl-5-(2-phosphooxyethyl)thiazole. Reaction R04448. No gene is listed for this step.
Step 2: New starting compound: 4-Amino-5-hydroxymethyl-2-methylpyrimidine => 4-Amino-2-methyl-5-(phosphooxymethyl)pyrimidine. ATP + 4-Amino-5-hydroxymethyl-2-methylpyrimidine <=> ADP + 4-Amino-2-methyl-5-(phosphooxymethyl)pyrimidine (R03471, EC 2.7.1.49). Catalysed by hydroxymethylpyrimidine/phosphomethylpyrimidine kinase: thiD.
Step 3: 4-Amino-2-methyl-5-(phosphooxymethyl)pyrimidine => 4-Amino-5-hydroxymethyl-2-methylpyrimidine diphosphate. Reaction R04509 (thiD), as in step 7 of module M00127.
Step 4: 4-Amino-5-hydroxymethyl-2-methylpyrimidine diphosphate + 4-Methyl-5-(2-phosphooxyethyl)thiazole => Thiamin monophosphate. 4-Amino-5-hydroxymethyl-2-methylpyrimidine diphosphate + 4-Methyl-5-(2-phosphooxyethyl)thiazole <=> Diphosphate + Thiamin monophosphate (R03223, EC 2.5.1.3). Catalysed by thiamine-phosphate pyrophosphorylase: HPC62_19275.

## Further reactions
Thiamin monophosphate => Thiamine. Thiamin monophosphate + H2O <=> Thiamine + Orthophosphate (R02135, EC 3.1.3.100). Catalysed by ribosome biogenesis GTPase / thiamine phosphate phosphatase: rsgA (HPC62_11900), rsgA (HPC62_12810).
Thiamin diphosphate => Thiamin monophosphate. Thiamin diphosphate + H2O <=> Thiamin monophosphate + Orthophosphate (R00615, EC 3.6.1.-). Catalysed by ribosome biogenesis GTPase / thiamine phosphate phosphatase: rsgA.
Thiamin diphosphate => Thiamin triphosphate. Thiamin diphosphate + ADP <=> Thiamin triphosphate + AMP (R11319, EC 2.7.4.3). Catalysed by adenylate kinase: HPC62_21390.
Thiamine => 4-Amino-5-hydroxymethyl-2-methylpyrimidine + 5-(2-Hydroxyethyl)-4-methylthiazole. Thiamine + H2O <=> 4-Amino-5-hydroxymethyl-2-methylpyrimidine + 5-(2-Hydroxyethyl)-4-methylthiazole + H+ (R02133, EC 3.5.99.2). Catalysed by thiaminase (transcriptional activator TenA): HPC62_21630.
4-Amino-5-aminomethyl-2-methylpyrimidine => 4-Amino-5-hydroxymethyl-2-methylpyrimidine. 4-Amino-5-aminomethyl-2-methylpyrimidine + H2O <=> 4-Amino-5-hydroxymethyl-2-methylpyrimidine + Ammonia (R09993, EC 3.5.99.2). Catalysed by thiaminase (transcriptional activator TenA): HPC62_21630.
D-Glyceraldehyde 3-phosphate + Pyruvate => 1-Deoxy-D-xylulose 5-phosphate. Pyruvate + D-Glyceraldehyde 3-phosphate <=> 1-Deoxy-D-xylulose 5-phosphate + CO2 (R05636, EC 2.2.1.7). Catalysed by 1-deoxy-D-xylulose-5-phosphate synthase: HPC62_11355.
[Enzyme]-cysteine + L-Cysteine => [Enzyme]-S-sulfanylcysteine. [Enzyme]-cysteine + L-Cysteine <=> [Enzyme]-S-sulfanylcysteine + L-Alanine (R07460, EC 2.8.1.7). Catalysed by cysteine desulfurase: HPC62_00590, nifS (HPC62_11645), HPC62_16350.
